(R)-pantothenate biosynthesis in Paenibacillus rhizosphaerae

Class: Cofactor biosynthesis. Proteins placed by automatic annotation (unreviewed entries).

Sub-pathway: (R)-pantoate from 3-methyl-2-oxobutanoate
Step 1 of 2: 3-methyl-2-oxobutanoate hydroxymethyltransferase (EC 2.1.2.11). Genes: panB (BK138_16725, A0A1R1ENZ3)
  (6R)-5,10-methylene-5,6,7,8-tetrahydrofolate + 3-methyl-2-oxobutanoate + H2O = 2-dehydropantoate + (6S)-5,6,7,8-tetrahydrofolate [RHEA:11824]
Step 2 of 2: 2-dehydropantoate 2-reductase (EC 1.1.1.169). Genes: BK138_12190 (A0A1R1EUD6)
  (R)-pantoate + NADP(+) = 2-dehydropantoate + NADPH + H(+) [RHEA:16233]

Sub-pathway: beta-alanine from L-aspartate
Step 1 of 1: aspartate 1-decarboxylase (EC 4.1.1.11). Genes: panD (BK138_16735, A0A1R1ENV4)
  L-aspartate + H(+) = beta-alanine + CO2 [RHEA:19497]

Sub-pathway: (R)-pantothenate from (R)-pantoate and beta-alanine
Step 1 of 1: pantoate--beta-alanine ligase (AMP-forming) (EC 6.3.2.1). Genes: panC (BK138_16730, A0A1R1ENW9)
  (R)-pantoate + beta-alanine + ATP = (R)-pantothenate + AMP + diphosphate + H(+) [RHEA:10912]
